UMP biosynthesis via salvage pathway in Salinarimonas soli

Class: Pyrimidine metabolism. Proteins placed by automatic annotation (unreviewed entries).

Sub-pathway: UMP from uracil
Step 1 of 1: uracil phosphoribosyltransferase (EC 2.4.2.9). Genes: upp (F0L46_21850, A0A5B2V8T5)
  UMP + diphosphate = 5-phospho-alpha-D-ribose 1-diphosphate + uracil [RHEA:13017]
